Nutrient uptake > metal homeostasis > iron > long-distance iron transport > metal chelator nicotianamine transporter (TCR)
Dioscorea dumetorum, MapMan bin assignment (PLAZA 5.0)

Identifier: 25.4.2.5.3
Parent bin: Nutrient uptake > metal homeostasis > iron > long-distance iron transport

Genes assigned to this bin (3):
- DDU407G0049
- DDU739G0088
- DDU739G0567
